S-adenosylmethioninamine biosynthesis in Gorilla gorilla gorilla

Class: Amine and polyamine biosynthesis. Proteins placed by automatic annotation (unreviewed entries).

Sub-pathway: S-adenosylmethioninamine from S-adenosyl-L-methionine
Step 1 of 1: adenosylmethionine decarboxylase (EC 4.1.1.50). Genes: AMD1 (G3QUC4), ENSGGOG00000042572.1 (A0A2I2Y266)
  S-adenosyl-L-methionine + H(+) = S-adenosyl 3-(methylsulfanyl)propylamine + CO2 [RHEA:15981]
